Minicystis-rosea (paromita98/RECONSTRUCTION-OF-GENOME-SCALE-METABOLIC-MODEL): mevalonate pathway I
Organism: Minicystis rosea
9 reactions and 13 genes.

1. Acetyl-CoA:acetyl-CoA C-acetyltransferase, EC 2.3.1.16, 2.3.1.9
   2 Acetyl-CoA ⇌ CoA + Acetoacetyl-CoA  (cytosol)
   Genes: NZ_CP016211_1_11582027_11580825 or NZ_CP016211_1_11746248_11747453 or NZ_CP016211_1_11976313_11975165 or NZ_CP016211_1_12117659_12118888 or NZ_CP016211_1_13986125_13987357 or NZ_CP016211_1_3589610_3588408 or NZ_CP016211_1_3790429_3789248
   KEGG R00238; MetaNetX MNXR95194

2. acetyl-CoA:acetoacetyl-CoA C-acetyltransferase (thioester-hydrolysing, carboxymethyl-forming), EC 2.3.3.10, 4.1.3.5
   H2O + Acetyl-CoA + Acetoacetyl-CoA → H+ + CoA + HMG-CoA  (cytosol)
   Genes: NZ_CP016211_1_9430695_9431765
   KEGG R01978; MetaNetX MNXR107257

3. (R)-Mevalonate:NADP+ oxidoreductase (CoA acylating), EC 1.1.1.34
   2 H+ + 2 NADPH + HMG-CoA → 2 NADP + CoA + Mevalonic acid  (cytosol)
   Genes: NZ_CP016211_1_5555133_5556290
   KEGG R02082; MetaNetX MNXR107304

4. ATP:(R)-mevalonate 5-phosphotransferase, EC 2.7.1.36
   ATP + Mevalonic acid → H+ + ADP + 5-phosphomevalonate  (cytosol)
   KEGG R02245; MetaNetX MNXR101495

5. ATP:(R)-5-phosphomevalonate phosphotransferase, EC 2.7.4.2
   H+ + ATP + 5-phosphomevalonate ⇌ ADP + 5-diphosphomevalonate  (cytosol)
   KEGG R03245; MetaNetX MNXR103043

6. ATP:(R)-5-diphosphomevalonate carboxy-lyase (adding ATP; isopentenyl-diphosphate-forming), EC 4.1.1.33
   ATP + 5-diphosphomevalonate → CO2 + ADP + Phosphate + Isopentenyldiphosphate  (cytosol)
   Genes: NZ_CP016211_1_3598113_3599087
   KEGG R01121; MetaNetX MNXR97776

7. Isopentenyl-diphosphate delta3-delta2-isomerase, EC 5.3.3.2
   Isopentenyldiphosphate ⇌ DMAPP  (cytosol)
   Genes: NZ_CP016211_1_14547627_14548490
   KEGG R01123; MetaNetX MNXR100796

8. butanoyl-CoA:acetyl-CoA C-butanoyltransferase, EC 2.3.1.16, 2.3.1.9
   Acetyl-CoA + Butyryl-CoA ⇌ CoA + 3-Oxohexanoyl-CoA  (cytosol)
   Genes: NZ_CP016211_1_11582027_11580759 or NZ_CP016211_1_11746263_11747450
   KEGG R01177; MetaNetX MNXR95196

9. Isopentenyl phosphate isomerase, EC 5.3.3.2
   Isopentenyl phosphate ⇌ DMAP  (cytosol)
   Genes: NZ_CP016211_1_14547627_14548490